Organism: Zoysia japonica ssp. nagirizaki
Source: MapMan bin assignment (PLAZA 5.0)

Subgroup 1 (2):
Zjn_sc00033.1.g02530.1.sm.mkhc, Zjn_sc00105.1.g01590.1.sm.mkhc

Subgroup 2 (1):
Zjn_sc00001.1.g00030.1.sm.mk

Subgroup 3 (2):
Zjn_sc00001.1.g01520.1.sm.mk, Zjn_sc00044.1.g04200.1.am.mk

Subgroup 4 (2):
Zjn_sc00005.1.g05110.1.sm.mkhc, Zjn_sc00011.1.g05120.1.am.mk

MapMan bin: Cytoskeleton organisation > microfilament network > actin-membrane compartment interaction > NET-type actin-membrane nexus protein families
Identifier: 20.2.5.1
Parent bin: Cytoskeleton organisation > microfilament network > actin-membrane compartment interaction
Child terms with annotated genes: Cytoskeleton organisation > microfilament network > actin-membrane compartment interaction > NET-type actin-membrane nexus protein families > actin-binding protein (NET1) (2); Cytoskeleton organisation > microfilament network > actin-membrane compartment interaction > NET-type actin-membrane nexus protein families > actin-binding protein (NET2) (1); Cytoskeleton organisation > microfilament network > actin-membrane compartment interaction > NET-type actin-membrane nexus protein families > actin-binding protein (NET3) (2); Cytoskeleton organisation > microfilament network > actin-membrane compartment interaction > NET-type actin-membrane nexus protein families > actin-binding protein (NET4) (2)
